A KEGG organism pathway
Organism: Pseudoxanthomonas japonensis (Prokaryotes > Bacteria > other Gammaproteobacteria > Pseudoxanthomonas)
The steps and any description are KEGG's general ones. This genome's genes are matched to them by orthology.
Only part of this genome's gene assignments is listed here.

Reaction sequence 1:
Step 1: Pyruvate => (S)-2-Acetolactate. (S)-2-Acetolactate + CO2 <=> 2 Pyruvate (R00226, EC 2.2.1.6). Catalysed by acetolactate synthase I/II/III large subunit: ilvG (LAG73_14770); acetolactate synthase II small subunit: LAG73_14775.
Step 2: (S)-2-Acetolactate <=> 3-Hydroxy-3-methyl-2-oxobutanoic acid (R05071, EC 1.1.1.86). Catalysed by ketol-acid reductoisomerase: ilvC (LAG73_14765).
Step 3: 3-Hydroxy-3-methyl-2-oxobutanoic acid <=> (R)-2,3-Dihydroxy-3-methylbutanoate. (R)-2,3-Dihydroxy-3-methylbutanoate + NADP+ <=> 3-Hydroxy-3-methyl-2-oxobutanoic acid + NADPH + H+ (R04440, EC 1.1.1.86). Catalysed by ketol-acid reductoisomerase: ilvC.
  Alternative to steps 2-3: (S)-2-Acetolactate => (R)-2,3-Dihydroxy-3-methylbutanoate. (R)-2,3-Dihydroxy-3-methylbutanoate + NADP+ <=> (S)-2-Acetolactate + NADPH + H+ (R04439, EC 1.1.1.86). Catalysed by ketol-acid reductoisomerase: ilvC.
Step 4: (R)-2,3-Dihydroxy-3-methylbutanoate => 3-Methyl-2-oxobutanoic acid. (R)-2,3-Dihydroxy-3-methylbutanoate <=> 3-Methyl-2-oxobutanoic acid + H2O (R04441, EC 4.2.1.9). Catalysed by dihydroxy-acid dehydratase: ilvD (LAG73_14760).
Step 5: 3-Methyl-2-oxobutanoic acid => L-Valine. L-Valine + 2-Oxoglutarate <=> 3-Methyl-2-oxobutanoic acid + L-Glutamate (R01214, EC 2.6.1.42). Catalysed by branched-chain amino acid aminotransferase: LAG73_12880.
Step 6: New starting compound: 2-Oxobutanoate => (S)-2-Aceto-2-hydroxybutanoate. Pyruvate + 2-Oxobutanoate <=> (S)-2-Aceto-2-hydroxybutanoate + CO2 (R08648, EC 2.2.1.6). Catalysed by acetolactate synthase I/II/III large subunit: ilvG; acetolactate synthase II small subunit: LAG73_14775.
Step 7: (S)-2-Aceto-2-hydroxybutanoate <=> (R)-3-Hydroxy-3-methyl-2-oxopentanoate (R05069, EC 1.1.1.86). Catalysed by ketol-acid reductoisomerase: ilvC.
Step 8: (R)-3-Hydroxy-3-methyl-2-oxopentanoate <=> (R)-2,3-Dihydroxy-3-methylpentanoate. (R)-2,3-Dihydroxy-3-methylpentanoate + NADP+ <=> (R)-3-Hydroxy-3-methyl-2-oxopentanoate + NADPH + H+ (R05068, EC 1.1.1.86). Catalysed by ketol-acid reductoisomerase: ilvC.
Step 9: (R)-2,3-Dihydroxy-3-methylpentanoate => (S)-3-Methyl-2-oxopentanoic acid. (R)-2,3-Dihydroxy-3-methylpentanoate <=> (S)-3-Methyl-2-oxopentanoic acid + H2O (R05070, EC 4.2.1.9). Catalysed by dihydroxy-acid dehydratase: ilvD.
Step 10: (S)-3-Methyl-2-oxopentanoic acid => L-Isoleucine. L-Isoleucine + 2-Oxoglutarate <=> (S)-3-Methyl-2-oxopentanoic acid + L-Glutamate (R02199, EC 2.6.1.42). Catalysed by branched-chain amino acid aminotransferase: LAG73_12880.

Reaction sequence 2:
Step 1: 3-Methyl-2-oxobutanoic acid + Acetyl-CoA => alpha-Isopropylmalate. alpha-Isopropylmalate + CoA <=> Acetyl-CoA + 3-Methyl-2-oxobutanoic acid + H2O (R01213, EC 2.3.3.13). Catalysed by 2-isopropylmalate synthase: LAG73_14785.
Step 2: alpha-Isopropylmalate <=> (2R,3S)-3-Isopropylmalate. alpha-Isopropylmalate <=> 2-Isopropylmaleate + H2O (R03968, EC 4.2.1.33). Catalysed by 3-isopropylmalate/(R)-2-methylmalate dehydratase large subunit: leuC (LAG73_14790); 3-isopropylmalate/(R)-2-methylmalate dehydratase small subunit: leuD (LAG73_14795). Then: (2R,3S)-3-Isopropylmalate <=> 2-Isopropylmaleate + H2O (R04001, EC 4.2.1.33). Catalysed by 3-isopropylmalate/(R)-2-methylmalate dehydratase large subunit: leuC; 3-isopropylmalate/(R)-2-methylmalate dehydratase small subunit: leuD.
Step 3: (2R,3S)-3-Isopropylmalate => 4-Methyl-2-oxopentanoate. (2R,3S)-3-Isopropylmalate + NAD+ <=> (2S)-2-Isopropyl-3-oxosuccinate + NADH + H+ (R04426, EC 1.1.1.85). Catalysed by 3-isopropylmalate dehydrogenase: leuB (LAG73_14800). Then: 4-Methyl-2-oxopentanoate + CO2 <=> (2S)-2-Isopropyl-3-oxosuccinate (R01652). Non-enzymatic.

Reaction sequence 3 (genes listed for only part of it):
Step 1: Pyruvate => (R)-2-Methylmalate. Reaction R07399.
Step 2: (R)-2-Methylmalate => 2-Methylmaleate. (R)-2-Methylmalate <=> 2-Methylmaleate + H2O (R03896, EC 4.2.1.35). Catalysed by 3-isopropylmalate/(R)-2-methylmalate dehydratase large subunit: leuC; 3-isopropylmalate/(R)-2-methylmalate dehydratase small subunit: leuD.
Step 3: 2-Methylmaleate => D-erythro-3-Methylmalate. 2-Methylmaleate + H2O <=> D-erythro-3-Methylmalate (R03898, EC 4.2.1.35). Catalysed by 3-isopropylmalate/(R)-2-methylmalate dehydratase large subunit: leuC; 3-isopropylmalate/(R)-2-methylmalate dehydratase small subunit: leuD.
Step 4: D-erythro-3-Methylmalate => 2-Oxobutanoate. 2-Oxobutanoate + CO2 + NADH + H+ <=> D-erythro-3-Methylmalate + NAD+ (R00994, EC 1.1.1.85). Catalysed by 3-isopropylmalate dehydrogenase: leuB.

Further reactions:
  L-Threonine => 2-Oxobutanoate. L-Threonine <=> 2-Oxobutanoate + Ammonia (R00996, EC 4.3.1.19). Catalysed by threonine dehydratase: LAG73_14780, LAG73_18350.
  3-Methyl-2-oxobutanoic acid <=> L-Valine. L-Valine + Pyruvate <=> 3-Methyl-2-oxobutanoic acid + L-Alanine (R01215, EC 2.6.1.66). Catalysed by alanine-synthesizing transaminase: LAG73_19165.
  3-Methyl-2-oxobutanoic acid => L-Valine. L-Valine + H2O + NAD+ <=> 3-Methyl-2-oxobutanoic acid + Ammonia + NADH + H+ (R01434, EC 1.4.1.9). Catalysed by leucine dehydrogenase: LAG73_09270.
  (S)-3-Methyl-2-oxopentanoic acid => L-Isoleucine. L-Isoleucine + NAD+ + H2O <=> (S)-3-Methyl-2-oxopentanoic acid + Ammonia + NADH + H+ (R02196, EC 1.4.1.9). Catalysed by leucine dehydrogenase: LAG73_09270.
  L-Leucine <=> 4-Methyl-2-oxopentanoate. L-Leucine + H2O + NAD+ <=> 4-Methyl-2-oxopentanoate + Ammonia + NADH + H+ (R01088, EC 1.4.1.9). Catalysed by leucine dehydrogenase: LAG73_09270.
  L-Leucine <=> 4-Methyl-2-oxopentanoate. L-Leucine + 2-Oxoglutarate <=> 4-Methyl-2-oxopentanoate + L-Glutamate (R01090, EC 2.6.1.42). Catalysed by branched-chain amino acid aminotransferase: LAG73_12880.

The pathway described above: Valine, leucine and isoleucine biosynthesis - Pseudoxanthomonas japonensis
KEGG pathway pjp00290
Class: Metabolism > Amino acid metabolism

Modules complete in this genome:
  Valine/isoleucine biosynthesis, pyruvate => valine / 2-oxobutanoate => isoleucine (M00019)
  Isoleucine biosynthesis, threonine => 2-oxobutanoate => isoleucine (M00570)
  Leucine biosynthesis, 2-oxoisovalerate => 2-oxoisocaproate (M00432)
